Organism: Alteromonas confluentis. Proteins placed by automatic annotation (unreviewed entries).

Sub-pathway: protoheme from protoporphyrin-IX
Step 1 of 1: protoporphyrin ferrochelatase (EC 4.98.1.1); coproporphyrin ferrochelatase (EC 4.99.1.9). Genes: hemH (BFC18_13175, A0A1E7Z9D4)
  heme b + 2 H(+) = protoporphyrin IX + Fe(2+) [RHEA:22584]
  Fe-coproporphyrin III + 2 H(+) = coproporphyrin III + Fe(2+) [RHEA:49572]

Not placed at a step:
Other members. Genes: BFC18_13805 (A0A1E7Z9X4)

Pathway: protoheme biosynthesis (porphyrin-containing compound metabolism) in Alteromonas confluentis.
